Aminosugar metabolism in Bacteroides fragilis ERR2221298
Subsystem of AGORA2 Bacteroides fragilis ERR2221298, a genome-scale metabolic model of Bacteroides fragilis ERR2221298, version 2.01. It holds 20 reactions and 45 genes.

reaction | equation | compartment | EC | gene rule | PMID
AHEXASE3: Hexosaminidase | N,N-diacetylchitobiose + Water <=> 2 N-acetyl-D-glucosamine | cytosol | 3.2.1.52 | ERR2221298.contigs.RAST.CDS.3667 or ERR2221298.contigs.RAST.CDS.4253 or ERR2221298.contigs.RAST.CDS.788 or ERR2221298.contigs.RAST.CDS.3660 or ERR2221298.contigs.RAST.CDS.792 or ERR2221298.contigs.RAST.CDS.3363 or ERR2221298.contigs.RAST.CDS.216 or ERR2221298.contigs.RAST.CDS.3657 or ERR2221298.contigs.RAST.CDS.1823 or ERR2221298.contigs.RAST.CDS.1822 or ERR2221298.contigs.RAST.CDS.2314 or ERR2221298.contigs.RAST.CDS.2470 or ERR2221298.contigs.RAST.CDS.786 | -
ACGAM2E: N-Acetylglucosamine 2-Epimerase | N-acetyl-D-glucosamine <=> N-acetyl-D-mannosamine | cytosol | 5.1.3.8 | ERR2221298.contigs.RAST.CDS.1553 or ERR2221298.contigs.RAST.CDS.1336 | -
ACNAMS: N-acetylneuraminate synthase | N-acetyl-D-mannosamine + Water + Phosphoenolpyruvate => N-acetylneuraminate + hydrogenphosphate | cytosol | 2.5.1.56, 4.1.3.19 | ERR2221298.contigs.RAST.CDS.2010 | -
ACNML: N-Acetylneuraminate lyase | N-acetylneuraminate => N-acetyl-D-mannosamine + Pyruvate | cytosol | 4.1.3.3 | ERR2221298.contigs.RAST.CDS.1552 or ERR2221298.contigs.RAST.CDS.47 | -
AMANK: N-Acetyl-D-Mannosamine Kinase | N-acetyl-D-mannosamine + ATP => N-acetyl-D-mannosamine 6-phosphate(2-) + ADP + proton | cytosol | 2.7.1.60 | - | -
AMANAPEr: N-acetylmannosamine 6-phosphate epimerase | N-acetyl-D-mannosamine 6-phosphate(2-) <=> N-acetyl-D-glucosamine 6-phosphate(2-) | cytosol | 5.1.3.9 | - | -
AGDC: N-Acetylglucosamine-6-Phosphate Deacetylase | N-acetyl-D-glucosamine 6-phosphate(2-) + Water => Acetate + D-Glucosamine 6-phosphate | cytosol | 3.5.1.25 | ERR2221298.contigs.RAST.CDS.3515 or ERR2221298.contigs.RAST.CDS.2740 | -
G6PDA: Glucosamine-6-Phosphate Deaminase | D-Glucosamine 6-phosphate + Water => D-Fructose 6-phosphate + Ammonium | cytosol | 3.5.99.6 | ERR2221298.contigs.RAST.CDS.3516 or ERR2221298.contigs.RAST.CDS.2364 | -
GF6PTA: Glutamine-Fructose-6-Phosphate Transaminase | D-Fructose 6-phosphate + L-glutamine => D-Glucosamine 6-phosphate + L-glutamate | cytosol | 2.6.1.16 | ERR2221298.contigs.RAST.CDS.2070 | -
UAG2EMA: UDP-N-acetyl-D-glucosamine 2-epimerase (Hydrolysis) | Water + UDP-N-acetyl-alpha-D-glucosamine(2-) <=> N-acetyl-D-mannosamine + proton + UDP | cytosol | 3.2.1.183, 5.1.3.14, 5.1.3.7 | ERR2221298.contigs.RAST.CDS.284 or ERR2221298.contigs.RAST.CDS.695 or ERR2221298.contigs.RAST.CDS.11 or ERR2221298.contigs.RAST.CDS.1770 | -
CMPSAS: CMP Sialic Acid Synthase | N-acetylneuraminate + CTP => CMP-N-acetyl-beta-neuraminate(2-) + Diphosphate | cytosol | 2.7.7.43 | ERR2221298.contigs.RAST.CDS.1247 or ERR2221298.contigs.RAST.CDS.2009 or ERR2221298.contigs.RAST.CDS.791 | -
CDPGHL: CDPglucose 4,6-hydro-lyase | CDPglucose => CDP-4-dehydro-6-deoxy-D-glucose + Water | cytosol | 4.2.1.45 | ERR2221298.contigs.RAST.CDS.16 or ERR2221298.contigs.RAST.CDS.3200 | -
HEX10: Hexokinase (D-Glucosamine:ATP) | ATP + D-Glucosamine => ADP + D-Glucosamine 6-phosphate + proton | cytosol | 2.7.1.1, 2.7.1.8 | - | -
UAGDP: UDP-N-Acetylglucosamine Diphosphorylase | N-Acetyl-D-glucosamine 1-phosphate + proton + UTP => Diphosphate + UDP-N-acetyl-alpha-D-glucosamine(2-) | cytosol | 2.7.7.23 | - | -
UAG2E: UDP-N-acetylglucosamine 2-epimerase | UDP-N-acetyl-alpha-D-glucosamine(2-) <=> UDP-N-acetyl-D-mannosamine | cytosol | 5.1.3.14 | ERR2221298.contigs.RAST.CDS.11 or ERR2221298.contigs.RAST.CDS.695 or ERR2221298.contigs.RAST.CDS.284 or ERR2221298.contigs.RAST.CDS.1770 | -
UACMAMAT: beta-1,4-N-acetylmannosaminyltransferase | UDP-N-acetyl-D-mannosamine + Undecaprenyl diphospho N-acetyl-glucosamine <=> N-Acetyl-beta-D-mannosaminyl-1,4-N-acetyl-D- glucosaminyldiphosphoundecaprenol + proton + UDP | cytosol | 2.4.1.187 | ERR2221298.contigs.RAST.CDS.2799 | -
UACMAMO: UDP-N-acetyl-D-mannosamine oxidoreductase | Water + 2 Nicotinamide adenine dinucleotide + UDP-N-acetyl-D-mannosamine => 3 proton + 2 Nicotinamide adenine dinucleotide - reduced + UDP-N-acetyl-D-mannosaminouronate | cytosol | 1.1.1.336 | ERR2221298.contigs.RAST.CDS.285 or ERR2221298.contigs.RAST.CDS.2248 | -
UAG4E: UDP-N-Acetylglucosamine 4-Epimerase | UDP-N-acetyl-alpha-D-glucosamine(2-) <=> UDP-N-acetyl-D-galactosamine(2-) | cytosol | 5.1.3.7 | ERR2221298.contigs.RAST.CDS.2243 or ERR2221298.contigs.RAST.CDS.694 or ERR2221298.contigs.RAST.CDS.5 or ERR2221298.contigs.RAST.CDS.2021 or ERR2221298.contigs.RAST.CDS.1724 or ERR2221298.contigs.RAST.CDS.375 or ERR2221298.contigs.RAST.CDS.2000 | -
UAGAAT: UDP-N-acetylglucosamine acyltransferase | (R)-3-Hydroxytetradecanoyl-[acyl-carrier protein] + UDP-N-acetyl-alpha-D-glucosamine(2-) <=> acyl carrier protein + UDP-3-O-(3-hydroxytetradecanoyl)-N-acetylglucosamine | cytosol | 2.3.1.129 | ERR2221298.contigs.RAST.CDS.140 or ERR2221298.contigs.RAST.CDS.2591 | -
UAGCVT_r: UDP-N-acetylglucosamine 1-carboxyvinyltransferase (EC 2.5.1.7) | Phosphoenolpyruvate + UDP-N-acetyl-alpha-D-glucosamine(2-) <=> hydrogenphosphate + UDP-N-acetyl-3-O-(1-carboxyvinyl)-D-glucosamine | cytosol | 2.5.1.7 | ERR2221298.contigs.RAST.CDS.3243 | -

Genes: ERR2221298.contigs.RAST.CDS.1553, ERR2221298.contigs.RAST.CDS.1336, ERR2221298.contigs.RAST.CDS.2010, ERR2221298.contigs.RAST.CDS.1552, ERR2221298.contigs.RAST.CDS.47, ERR2221298.contigs.RAST.CDS.3515, ERR2221298.contigs.RAST.CDS.2740, ERR2221298.contigs.RAST.CDS.3667, ERR2221298.contigs.RAST.CDS.4253, ERR2221298.contigs.RAST.CDS.788, ERR2221298.contigs.RAST.CDS.3660, ERR2221298.contigs.RAST.CDS.792, ERR2221298.contigs.RAST.CDS.3363, ERR2221298.contigs.RAST.CDS.216, ERR2221298.contigs.RAST.CDS.3657, ERR2221298.contigs.RAST.CDS.1823, ERR2221298.contigs.RAST.CDS.1822, ERR2221298.contigs.RAST.CDS.2314, ERR2221298.contigs.RAST.CDS.2470, ERR2221298.contigs.RAST.CDS.786, ERR2221298.contigs.RAST.CDS.16, ERR2221298.contigs.RAST.CDS.3200, ERR2221298.contigs.RAST.CDS.1247, ERR2221298.contigs.RAST.CDS.2009, ERR2221298.contigs.RAST.CDS.791, ERR2221298.contigs.RAST.CDS.3516, ERR2221298.contigs.RAST.CDS.2364, ERR2221298.contigs.RAST.CDS.2070, ERR2221298.contigs.RAST.CDS.2799, ERR2221298.contigs.RAST.CDS.285, ERR2221298.contigs.RAST.CDS.2248, ERR2221298.contigs.RAST.CDS.11, ERR2221298.contigs.RAST.CDS.695, ERR2221298.contigs.RAST.CDS.284, ERR2221298.contigs.RAST.CDS.1770, ERR2221298.contigs.RAST.CDS.2243, ERR2221298.contigs.RAST.CDS.694, ERR2221298.contigs.RAST.CDS.5, ERR2221298.contigs.RAST.CDS.2021, ERR2221298.contigs.RAST.CDS.1724, ERR2221298.contigs.RAST.CDS.375, ERR2221298.contigs.RAST.CDS.2000, ERR2221298.contigs.RAST.CDS.140, ERR2221298.contigs.RAST.CDS.2591, ERR2221298.contigs.RAST.CDS.3243